MapMan bin: DNA damage response > mismatch repair (MMR) > MLH1-PMS1 heterodimer > component PMS1
Species: Solanum lycopersicum
Database: MapMan bin assignment (PLAZA 5.0)
Identifier: 14.7.2.2
Parent bin: DNA damage response > mismatch repair (MMR) > MLH1-PMS1 heterodimer

Genes assigned to this bin (1):
- Solyc09g074990.4
